# Redox homeostasis > thiol-based redox regulation > thioredoxin activities

Organism: Solanum tuberosum
Source: MapMan bin assignment (Mercator4 v7, UniTato)

Redox homeostasis > thiol-based redox regulation > thioredoxin activities > F-type thioredoxin *(Trx-F) (1):
- Soltu.DM.05G026990

Redox homeostasis > thiol-based redox regulation > thioredoxin activities > H-type thioredoxin *(Trx-H) (13):
Soltu.DM.04G035950, Soltu.DM.04G001120, Soltu.DM.05G006540, PGSC0003DMG400017632, Soltu.DM.02G024520, Soltu.DM.05G006570, Soltu.DM.03G013600, Soltu.DM.02G032080, Soltu.DM.09G011210, LOC102589334, Soltu.DM.05G006590, Soltu.DM.05G006530, Soltu.DM.05G006550

Redox homeostasis > thiol-based redox regulation > thioredoxin activities > O-type thioredoxin *(Trx-O) (1):
Soltu.DM.02G011300

Redox homeostasis > thiol-based redox regulation > thioredoxin activities > X-type thioredoxin *(Trx-X) (1):
Soltu.DM.01G003830

Redox homeostasis > thiol-based redox regulation > thioredoxin activities > Y-type thioredoxin *(Trx-Y) (1):
Soltu.DM.04G027230

9 > 3 > 3 > 6 (1):
- Soltu.DM.01G035660

Redox homeostasis > thiol-based redox regulation > thioredoxin activities > atypical thioredoxin *(ACHT) (6):
- Soltu.DM.12G015680
- Soltu.DM.10G026660
- Soltu.DM.03G030000
- Soltu.DM.06G025810
- Soltu.DM.03G036250
- Soltu.DM.07G011180

Redox homeostasis > thiol-based redox regulation > thioredoxin activities > plastidial thioredoxin *(TrxL1) (1):
- Soltu.DM.04G037090

Redox homeostasis > thiol-based redox regulation > thioredoxin activities > plastidial thioredoxin *(TrxL2) (2):
- Soltu.DM.10G029030
- Soltu.DM.11G004260

9 > 3 > 3 > 10 (3):
Soltu.DM.04G037020, Soltu.DM.05G008560, Soltu.DM.05G008550

Redox homeostasis > thiol-based redox regulation > thioredoxin activities > atypical thioredoxin *(CXXS1) (1):
- Soltu.DM.02G019520

Identifier: 9.3.3
Parent bin: Redox homeostasis > thiol-based redox regulation
Child terms with annotated genes: Redox homeostasis > thiol-based redox regulation > thioredoxin activities > F-type thioredoxin *(Trx-F) (1); Redox homeostasis > thiol-based redox regulation > thioredoxin activities > H-type thioredoxin *(Trx-H) (13); Redox homeostasis > thiol-based redox regulation > thioredoxin activities > O-type thioredoxin *(Trx-O) (1); Redox homeostasis > thiol-based redox regulation > thioredoxin activities > X-type thioredoxin *(Trx-X) (1); Redox homeostasis > thiol-based redox regulation > thioredoxin activities > Y-type thioredoxin *(Trx-Y) (1); 9 > 3 > 3 > 6 (1); Redox homeostasis > thiol-based redox regulation > thioredoxin activities > atypical thioredoxin *(ACHT) (6); Redox homeostasis > thiol-based redox regulation > thioredoxin activities > plastidial thioredoxin *(TrxL1) (1); Redox homeostasis > thiol-based redox regulation > thioredoxin activities > plastidial thioredoxin *(TrxL2) (2); 9 > 3 > 3 > 10 (3); Redox homeostasis > thiol-based redox regulation > thioredoxin activities > atypical thioredoxin *(CXXS1) (1)
